RNA processing > organelle machinery > ribonuclease activities > endoribonuclease (MNU)
Miscanthus sinensis, MapMan bin assignment (PLAZA 5.0)

Identifier: 16.11.1.7
Parent bin: RNA processing > organelle machinery > ribonuclease activities

Genes assigned to this bin (3):
- Misin09G031300
- Misin10G040600
- MisinT401600
